Phytohormone action > strigolactone > perception and signal transduction
Physcomitrium patens, MapMan bin assignment (PLAZA 5.0)

Identifier: 11.9.2
Parent bin: Phytohormone action > strigolactone
Child terms with annotated genes: Phytohormone action > strigolactone > perception and signal transduction > signal transducer (MAX2) (1); Phytohormone action > strigolactone > perception and signal transduction > signal modulator (SMXL) (4); Phytohormone action > strigolactone > perception and signal transduction > signal transducer (KUF1) (4)

Phytohormone action > strigolactone > perception and signal transduction > signal transducer (MAX2) (1):
LOC112294488

Phytohormone action > strigolactone > perception and signal transduction > signal modulator (SMXL) (4):
- LOC112278801 (protein SUPPRESSOR OF MAX2 1)
- LOC112286445 (protein SUPPRESSOR OF MAX2 1)
- LOC112287551 (protein SMAX1-LIKE 2)
- LOC112292052 (protein SUPPRESSOR OF MAX2 1)

Phytohormone action > strigolactone > perception and signal transduction > signal transducer (KUF1) (4):
LOC112284426, LOC112288329, LOC112291994, LOC112296159
